EMBL GEMs Aminobacterium mobile DSM 12262: Fatty acid activation
Organism: Aminobacterium mobile DSM 12262
3 reactions and 1 gene.
The model file names no subsystems; reactions are grouped by the subsystem or pathway that their identifiers have in BiGG, VMH, KEGG or MetaCyc, so a group may be only a fragment of its pathway.

1. Fatty acid  CoA ligase  hexadecanoate, EC 6.2.1.3
   ATP + CoA + Hexadecanoate (n-C16:0) → AMP + Palmitoyl-CoA (n-C16:0CoA) + Diphosphate  (cytosol)
   Genes: WP_024822965.1

2. Fatty acid  CoA ligase  hexadecenoate
   ATP + CoA + Hexadecenoate (n-C16:1) → AMP + Hexadecenoyl-CoA (n-C16:1CoA) + Diphosphate  (cytosol)
   Genes: WP_024822965.1

3. Fatty acid  CoA ligase  octadecenoate
   ATP + CoA + Octadecenoate (n-C18:1) → AMP + Octadecenoyl-CoA (n-C18:1CoA) + Diphosphate  (cytosol)
   Genes: WP_024822965.1